Pathway: Lysine degradation - Pseudomonas triclosanedens
KEGG pathway ptrl00310
Organism: Pseudomonas triclosanedens (Prokaryotes > Bacteria > other Gammaproteobacteria > Pseudomonas)
Derived from the reference map by orthology, which does not show that the pathway is active here.
Only part of this genome's gene assignments is listed here.
Class: Metabolism > Amino acid metabolism

## Lysine degradation, bacteria, L-lysine => glutarate => succinate/acetyl-CoA (module M00957, complete in this genome)
1. L-Lysine => 5-Aminopentanamide. L-Lysine + Oxygen <=> 5-Aminopentanamide + CO2 + H2O (R00449, EC 1.13.12.2). Catalysed by lysine 2-monooxygenase: OU419_13310.
2. 5-Aminopentanamide => 5-Aminopentanoate. 5-Aminopentanamide + H2O <=> 5-Aminopentanoate + Ammonia (R02273, EC 3.5.1.30). Catalysed by 5-aminopentanamidase: OU419_13305.
3. 5-Aminopentanoate <=> 5-Oxopentanoate. 5-Aminopentanoate + 2-Oxoglutarate <=> 5-Oxopentanoate + L-Glutamate (R02274, EC 2.6.1.48). Catalysed by 5-aminovalerate/4-aminobutyrate aminotransferase: gabT (OU419_01585).
4. 5-Oxopentanoate <=> Glutarate. 5-Oxopentanoate + NAD+ + H2O <=> Glutarate + NADH + H+ (R02401, EC 1.2.1.20). Catalysed by succinate-semialdehyde dehydrogenase / glutarate-semialdehyde dehydrogenase: gabD (OU419_01580), OU419_07455.
5. Glutarate + 2-Oxoglutarate => (S)-2-Hydroxyglutarate + Succinate. Reaction R12216.
6. (S)-2-Hydroxyglutarate => 2-Oxoglutarate. (S)-2-Hydroxyglutarate + Quinone <=> 2-Oxoglutarate + Hydroquinone (R12217, EC 1.1.5.13). Catalysed by (S)-2-hydroxyglutarate dehydrogenase: lhgO (OU419_18695).
7. From the product of step 4: Glutarate => Glutaryl-CoA. Reaction R13035.
8. Glutaryl-CoA => Crotonoyl-CoA. Glutaryl-CoA + Electron-transferring flavoprotein <=> Crotonoyl-CoA + Reduced electron-transferring flavoprotein + CO2 (R02488, EC 1.3.8.6). Catalysed by glutaryl-CoA dehydrogenase: OU419_26260.
9. Crotonoyl-CoA => (S)-3-Hydroxybutanoyl-CoA. (S)-3-Hydroxybutanoyl-CoA <=> Crotonoyl-CoA + H2O (R03026, EC 4.2.1.17). Catalysed by enoyl-CoA hydratase: OU419_06690, OU419_13190; 3-hydroxyacyl-CoA dehydrogenase / enoyl-CoA hydratase / 3-hydroxybutyryl-CoA epimerase: OU419_11695; 3-hydroxyacyl-CoA dehydrogenase / enoyl-CoA hydratase / 3-hydroxybutyryl-CoA epimerase / enoyl-CoA isomerase: fadB (OU419_19625).
10. (S)-3-Hydroxybutanoyl-CoA <=> Acetoacetyl-CoA. (S)-3-Hydroxybutanoyl-CoA + NAD+ <=> Acetoacetyl-CoA + NADH + H+ (R01975, EC 1.1.1.35). Catalysed by 3-hydroxyacyl-CoA dehydrogenase / enoyl-CoA hydratase / 3-hydroxybutyryl-CoA epimerase: OU419_11695; 3-hydroxyacyl-CoA dehydrogenase / enoyl-CoA hydratase / 3-hydroxybutyryl-CoA epimerase / enoyl-CoA isomerase: fadB.
11. Acetoacetyl-CoA => Acetyl-CoA. 2 Acetyl-CoA <=> CoA + Acetoacetyl-CoA (R00238, EC 2.3.1.9). Catalysed by acetyl-CoA C-acetyltransferase: OU419_11690, OU419_12920, OU419_13580, OU419_23030, OU419_24655.

## Further reactions
  L-Lysine <=> D-Lysine (R00460, EC 5.1.1.10). Catalysed by amino-acid racemase: OU419_07805.
  Delta1-Piperideine-2-carboxylate => L-Pipecolate. L-Pipecolate + NADP+ <=> Delta1-Piperideine-2-carboxylate + NADPH + H+ (R02203, EC 1.5.1.21). Catalysed by delta1-piperideine-2-carboxylate reductase: OU419_04120.
  [Dihydrolipoyllysine-residue succinyltransferase] S-glutaryldihydrolipoyllysine => Glutaryl-CoA. Glutaryl-CoA + Enzyme N6-(dihydrolipoyl)lysine <=> CoA + [Dihydrolipoyllysine-residue succinyltransferase] S-glutaryldihydrolipoyllysine (R02571, EC 2.3.1.61). Catalysed by 2-oxoglutarate dehydrogenase E2 component (dihydrolipoamide succinyltransferase): odhB (OU419_17385).
  Enzyme N6-(dihydrolipoyl)lysine => Enzyme N6-(lipoyl)lysine. Enzyme N6-(dihydrolipoyl)lysine + NAD+ <=> Enzyme N6-(lipoyl)lysine + NADH + H+ (R07618, EC 1.8.1.4). Catalysed by dihydrolipoyl dehydrogenase: lpdA (OU419_12280), lpdA (OU419_13065), lpdA (OU419_17380).
  5-Aminopentanal => 5-Aminopentanoate. 5-Aminopentanal + NAD+ + H2O <=> 5-Aminopentanoate + NADH + H+ (R12215, EC 1.2.1.19). Catalysed by aminobutyraldehyde dehydrogenase: OU419_11635, OU419_21705, OU419_21730.
  4-Trimethylammoniobutanal => 4-Trimethylammoniobutanoate. 4-Trimethylammoniobutanal + NAD+ + H2O <=> 4-Trimethylammoniobutanoate + NADH + H+ (R03283, EC 1.2.1.3). Catalysed by aldehyde dehydrogenase (NAD+): OU419_25105, OU419_28445.

## Modules complete in this genome
  Lysine degradation, bacteria, L-lysine => glutarate => succinate/acetyl-CoA (M00957)
